FAD biosynthesis in Mesonia phycicola

Class: Cofactor biosynthesis. Proteins placed by automatic annotation (unreviewed entries).

Sub-pathway: FAD from FMN
Step 1 of 1: FAD synthase (EC 2.7.7.2); riboflavin kinase (EC 2.7.1.26). Genes: SAMN04488096_10594 (A0A1M6EI04)
  FMN + ATP + H(+) = FAD + diphosphate [RHEA:17237]
  riboflavin + ATP = FMN + ADP + H(+) [RHEA:14357]
